AMP biosynthesis via de novo pathway in Oricola cellulosilytica

Class: Purine metabolism. Proteins placed by automatic annotation (unreviewed entries).

Sub-pathway: AMP from IMP
Step 1 of 2: adenylosuccinate synthase (EC 6.3.4.4). Genes: purA (E0D97_07810, A0A4R0PGA0)
  IMP + L-aspartate + GTP = N(6)-(1,2-dicarboxyethyl)-AMP + GDP + phosphate + 2 H(+) [RHEA:15753]
Step 2 of 2: adenylosuccinate lyase (EC 4.3.2.2). Genes: E0D97_10870 (A0A4R0PDP8)
  N(6)-(1,2-dicarboxyethyl)-AMP = fumarate + AMP [RHEA:16853]
  (2S)-2-[5-amino-1-(5-phospho-beta-D-ribosyl)imidazole-4-carboxamido]succinate = 5-amino-1-(5-phospho-beta-D-ribosyl)imidazole-4-carboxamide + fumarate [RHEA:23920]
